# Arginine biosynthesis - Thermovirga lienii
KEGG pathway tli00220
Organism: Thermovirga lienii (Prokaryotes > Bacteria > Synergistota > Thermovirga)
The steps and any description are KEGG's general ones. This genome's genes are matched to them by orthology.
Class: Metabolism > Amino acid metabolism

Arginine biosynthesis, ornithine => arginine (module M00844, complete in this genome):
Step 1: Carbamoyl phosphate + L-Ornithine => L-Citrulline. Carbamoyl phosphate + L-Ornithine <=> Orthophosphate + L-Citrulline (R01398, EC 2.1.3.3). Catalysed by ornithine carbamoyltransferase: Tlie_1041, Tlie_1727.
Step 2: L-Citrulline + L-Aspartate => N-(L-Arginino)succinate. ATP + L-Citrulline + L-Aspartate <=> AMP + Diphosphate + N-(L-Arginino)succinate (R01954, EC 6.3.4.5). Catalysed by argininosuccinate synthase: Tlie_1168.
Step 3: N-(L-Arginino)succinate => L-Arginine + Fumarate. N-(L-Arginino)succinate <=> Fumarate + L-Arginine (R01086, EC 4.3.2.1). Catalysed by argininosuccinate lyase: Tlie_0540.

Ornithine-ammonia cycle (module M00978, partly present):
Step 1: Ammonia => L-Glutamine. ATP + L-Glutamate + Ammonia <=> ADP + Orthophosphate + L-Glutamine (R00253, EC 6.3.1.2). Catalysed by glutamine synthetase: Tlie_1318.
Step 2: L-Glutamine => Carbamoyl phosphate. 2 ATP + L-Glutamine + HCO3- + H2O <=> 2 ADP + Orthophosphate + L-Glutamate + Carbamoyl phosphate (R00575, EC 6.3.5.5). Catalysed by carbamoyl-phosphate synthase large subunit: Tlie_1262; carbamoyl-phosphate synthase small subunit: Tlie_1263.
Step 3: Carbamoyl phosphate => L-Citrulline. Reaction R01398 (Tlie_1041, Tlie_1727), as in step 1 of module M00844.
Step 4: L-Citrulline => N-(L-Arginino)succinate. Reaction R01954 (Tlie_1168), as in step 2 of module M00844.
Step 5: N-(L-Arginino)succinate => L-Arginine. Reaction R01086 (Tlie_0540), as in step 3 of module M00844.
Step 6: L-Arginine => CO2 + Ammonia. Reaction R13308. No gene is listed for this step.

Ornithine biosynthesis, mediated by LysW, glutamate => ornithine (module M00763, partly present):
Step 1: L-Glutamate => LysW-L-glutamate. Reaction R10929. No gene is listed for this step.
Step 2: LysW-L-glutamate => LysW-L-glutamyl 5-phosphate. LysW-L-glutamate + ATP <=> LysW-L-glutamyl 5-phosphate + ADP (R10930, EC 2.7.2.19). Catalysed by [amino group carrier protein]-L-2-aminoadipate/L-glutamate 6-kinase: Tlie_1471.
Step 3: LysW-L-glutamyl 5-phosphate => LysW-L-glutamate 5-semialdehyde. LysW-L-glutamyl 5-phosphate + NADPH + H+ <=> LysW-L-glutamate 5-semialdehyde + NADP+ + Orthophosphate (R10931, EC 1.2.1.106). Catalysed by [amino group carrier protein]-6-phospho-L-2-aminoadipate/5-phospho-L-glutamate reductase: Tlie_1470.
Step 4: LysW-L-glutamate 5-semialdehyde => LysW-L-ornithine. LysW-L-glutamate 5-semialdehyde + L-Glutamate <=> LysW-L-ornithine + 2-Oxoglutarate (R10932, EC 2.6.1.-). Catalysed by [amino-group carrier protein]-gamma-(L-lysyl/L-ornithyl)-L-glutamate aminotransferase: Tlie_1472.
Step 5: LysW-L-ornithine => L-Ornithine. LysW-L-ornithine + H2O <=> L-Ornithine + alpha-Aminoadipate carrier protein LysW (R10933, EC 3.5.1.132). Catalysed by [amino group carrier protein]-lysine/ornithine hydrolase: Tlie_1473.

Further reactions:
- Ammonia <=> Carbamoyl phosphate. ATP + Ammonia + HCO3- <=> ADP + Carbamoyl phosphate + H2O (R00150, EC 2.7.2.2). Catalysed by carbamate kinase: Tlie_1180.
- L-Glutamate <=> Ammonia. L-Glutamate + NADP+ + H2O <=> 2-Oxoglutarate + Ammonia + NADPH + H+ (R00248, EC 1.4.1.4). Catalysed by glutamate dehydrogenase (NADP+): Tlie_0822.
- L-Arginine <=> L-Citrulline. L-Arginine + H2O <=> L-Citrulline + Ammonia (R00552, EC 3.5.3.6). Catalysed by arginine deiminase: Tlie_1042.
- L-Glutamine => Ammonia. L-Glutamine + H2O <=> L-Glutamate + Ammonia (R00256, EC 3.5.1.2, 6.3.5.5). Catalysed by glutaminase: Tlie_0295; carbamoyl-phosphate synthase large subunit: Tlie_1262; carbamoyl-phosphate synthase small subunit: Tlie_1263; phosphoribosylformylglycinamidine synthase subunit PurQ / glutaminase: Tlie_1146.
- 2-Oxoglutarate => L-Glutamate. L-Aspartate + 2-Oxoglutarate <=> Oxaloacetate + L-Glutamate (R00355, EC 2.6.1.1). Catalysed by aspartate aminotransferase: Tlie_1179, Tlie_1476.

Compounds on the reference map, across all species:
CO2; Ammonia; L-Glutamate; 2-Oxoglutarate; L-Aspartate; L-Arginine; L-Glutamine; L-Ornithine; Urea; Fumarate; Carbamoyl phosphate; L-Citrulline; N-Acetylornithine; N-Acetyl-L-glutamate; Urea-1-carboxylate; N-Acetyl-L-glutamate 5-semialdehyde; N-(L-Arginino)succinate; N-Acetyl-L-glutamate 5-phosphate; N-Acetyl-L-citrulline; LysW-L-glutamate; LysW-L-glutamyl 5-phosphate; LysW-L-glutamate 5-semialdehyde; LysW-L-ornithine

Modules complete in this genome:
- Arginine biosynthesis, ornithine => arginine (M00844)

Related pathways:
- Citrate cycle (TCA cycle); Pyrimidine metabolism; Alanine, aspartate and glutamate metabolism; Arginine and proline metabolism; D-Amino acid metabolism; Nitrogen metabolism
